One subsystem of EMBL GEMs Pedobacter cryoconitis PAMC 27485, a genome-scale metabolic model of Pedobacter cryoconitis PAMC 27485: 3 reactions and 2 genes.
The model file names no subsystems; reactions are grouped by the subsystem or pathway that their identifiers have in BiGG, VMH, KEGG or MetaCyc, so a group may be only a fragment of its pathway.

- Acetyl-CoA + 23 H+ + 8 Malonyl-CoA + 16 NADPH -> 8 CO2 + 9 CoA + 7 H2O + 16 NADP+ + Octadecanoate (n-C18:0) in the cytosol. B-ketoacyl synthetase (octadecanoate) (EC 2.3.1.41), encoded by WP_068404669.1 and WP_068404926.1.
- Acetyl-CoA + 22 H+ + 8 Malonyl-CoA + 15 NADPH -> 8 CO2 + 9 CoA + 7 H2O + 15 NADP+ + Octadecenoate (n-C18:1) in the cytosol. B-ketoacyl synthetase (n-C18:1), encoded by WP_068404669.1 and WP_068404926.1.
- Acetyl-CoA + 19 H+ + 7 Malonyl-CoA + 13 NADPH -> 7 CO2 + 8 CoA + 6 H2O + Hexadecenoate (n-C16:1) + 13 NADP+ in the cytosol. B-ketoacyl synthetase (n-C16:1), encoded by WP_068404669.1 and WP_068404926.1.

Subsystem: Fatty acid synthesis